DTTP biosynthesis in Halocynthiibacter styelae

Class: Pyrimidine metabolism. Proteins placed by automatic annotation (unreviewed entries).

Member: thymidylate synthase (EC 2.1.1.45). Genes: thyA (H1D41_02405, A0A8J7IUA3)
  dUMP + (6R)-5,10-methylene-5,6,7,8-tetrahydrofolate = 7,8-dihydrofolate + dTMP [RHEA:12104]
